MapMan bin: Cell wall organisation > pectin > modification and degradation > polygalacturonase activities > polygalacturonase (QRT2)
Species: Sequoiadendron giganteum
Database: MapMan bin assignment (PLAZA 5.0)
Identifier: 21.3.5.1.1
Parent bin: Cell wall organisation > pectin > modification and degradation > polygalacturonase activities

Genes assigned to this bin (1):
- SEGI_19442
